Pathway: Pentose and glucuronate interconversions - Duffyella gerundensis
KEGG pathway ege00040
Organism: Duffyella gerundensis (Prokaryotes > Bacteria > Enterobacteria > Duffyella)
The steps and any description are KEGG's general ones. This genome's genes are matched to them by orthology.
Class: Metabolism > Carbohydrate metabolism

## Glucuronate degradation, glucuronate => pyruvate + glyceraldehyde-3P (module M00061, complete in this genome)
1. D-Glucuronate <=> D-Fructuronate (R01482, EC 5.3.1.12). Catalysed by glucuronate isomerase: uxaC (EM595_3034).
2. D-Fructuronate <=> D-Mannonate. D-Mannonate + NAD+ <=> D-Fructuronate + NADH + H+ (R02454, EC 1.1.1.57). Catalysed by fructuronate reductase: ydfI (EM595_2413).
3. D-Mannonate <=> 2-Dehydro-3-deoxy-D-gluconate. D-Mannonate <=> 2-Dehydro-3-deoxy-D-gluconate + H2O (R05606, EC 4.2.1.8). Catalysed by mannonate dehydratase: uxuA (EM595_0243); mannonate dehydratase: EM595_1474, rspA (EM595_2410).
4. 2-Dehydro-3-deoxy-D-gluconate <=> 2-Dehydro-3-deoxy-6-phospho-D-gluconate. ATP + 2-Dehydro-3-deoxy-D-gluconate <=> ADP + 2-Dehydro-3-deoxy-6-phospho-D-gluconate (R01541, EC 2.7.1.45). Catalysed by 2-dehydro-3-deoxygluconokinase: kdgK1 (EM595_3346), kdgK2 (EM595_3425).
5. 2-Dehydro-3-deoxy-6-phospho-D-gluconate <=> Pyruvate + D-Glyceraldehyde 3-phosphate. 2-Dehydro-3-deoxy-6-phospho-D-gluconate <=> D-Glyceraldehyde 3-phosphate + Pyruvate (R05605, EC 4.1.2.14). Catalysed by 2-dehydro-3-deoxyphosphogluconate aldolase / (4S)-4-hydroxy-2-oxoglutarate aldolase: eda (EM595_2123).

## Galacturonate degradation, bacteria, galacturonate => pyruvate + glyceraldehyde-3P (module M00631, complete in this genome)
1. D-Galacturonate <=> D-Tagaturonate (R01983, EC 5.3.1.12). Catalysed by glucuronate isomerase: uxaC.
2. D-Tagaturonate => D-Altronate. D-Altronate + NAD+ <=> D-Tagaturonate + NADH + H+ (R02555, EC 1.1.1.58). Catalysed by tagaturonate reductase: uxaB (EM595_3033).
3. D-Altronate => 2-Dehydro-3-deoxy-D-gluconate. D-Altronate <=> 2-Dehydro-3-deoxy-D-gluconate + H2O (R01540, EC 4.2.1.7). Catalysed by altronate hydrolase: uxaA (EM595_3032).
4. 2-Dehydro-3-deoxy-D-gluconate <=> 2-Dehydro-3-deoxy-6-phospho-D-gluconate. Reaction R01541 (kdgK1, kdgK2), as in step 4 of module M00061.
5. 2-Dehydro-3-deoxy-6-phospho-D-gluconate <=> Pyruvate + D-Glyceraldehyde 3-phosphate. Reaction R05605 (eda), as in step 5 of module M00061.

## Further reactions
* UDP-glucose <=> UDP-glucuronate. UDP-glucose + H2O + 2 NAD+ <=> UDP-glucuronate + 2 NADH + 2 H+ (R00286, EC 1.1.1.22). Catalysed by UDPglucose 6-dehydrogenase: ugd (EM595_1991).
* D-Xylulose <=> D-Xylulose 5-phosphate. ATP + D-Xylulose <=> ADP + D-Xylulose 5-phosphate (R01639, EC 2.7.1.17). Catalysed by xylulokinase: xylB (EM595_3408), EM595_p1051.
* D-Glucose 1-phosphate => UDP-glucose. UTP + D-Glucose 1-phosphate <=> Diphosphate + UDP-glucose (R00289, EC 2.7.7.9). Catalysed by UTP--glucose-1-phosphate uridylyltransferase: galU (EM595_1992), galF (EM595_2380).
* L-Gulonate <=> D-Fructuronate. L-Gulonate + NAD+ <=> D-Fructuronate + NADH + H+ (R10848, EC 1.1.1.380). Catalysed by L-gulonate 5-dehydrogenase: rspB (EM595_2411).
* L-Xylulose <=> L-Xylulose 1-phosphate. ATP + L-Xylulose <=> ADP + L-Xylulose 1-phosphate (R01902, EC 2.7.1.5). Catalysed by rhamnulokinase: rhaB (EM595_1855).
* L-Xylulose 1-phosphate <=> Glycerone phosphate + Glycolaldehyde (R01785, EC 4.1.2.19). Catalysed by rhamnulose-1-phosphate aldolase: rhaD (EM595_1853).
* D-Xylose <=> D-Xylulose (R01432, EC 5.3.1.5). Catalysed by xylose isomerase: xylA (EM595_3409), EM595_p0453.
* 5-Dehydro-4-deoxy-D-glucuronate <=> (4S)-4,6-Dihydroxy-2,5-dioxohexanoate (R04383, EC 5.3.1.17). Catalysed by 4-deoxy-L-threo-5-hexosulose-uronate ketol-isomerase: kduI (EM595_1653).
* 4-Deoxy-L-threo-hex-4-enopyranuronate <=> 5-Dehydro-4-deoxy-D-glucuronate (R13196, EC 4.2.99.25). Catalysed by unsaturated pyranuronate lyase: EM595_3150.
* 2-Dehydro-3-deoxy-D-gluconate <=> (4S)-4,6-Dihydroxy-2,5-dioxohexanoate. 2-Dehydro-3-deoxy-D-gluconate + NAD+ <=> (4S)-4,6-Dihydroxy-2,5-dioxohexanoate + NADH + H+ (R01542, EC 1.1.1.127). Catalysed by 2-dehydro-3-deoxy-D-gluconate 5-dehydrogenase: kduD (EM595_1652).
* D-Ribulose 5-phosphate <=> D-Xylulose 5-phosphate (R01529, EC 5.1.3.1). Catalysed by ribulose-phosphate 3-epimerase: rpe (EM595_0330), EM595_p1059.
* D-Ribulose <=> D-Ribulose 5-phosphate. ATP + D-Ribulose <=> ADP + D-Ribulose 5-phosphate (R01526, EC 2.7.1.16, 2.7.1.47). Catalysed by L-ribulokinase: araB (EM595_1731); D-ribulokinase: fggy (EM595_p0284).
* L-Arabinose <=> L-Ribulose (R01761, EC 5.3.1.4). Catalysed by L-arabinose isomerase: araA (EM595_1730).
* L-Ribulose <=> L-Ribulose 5-phosphate. ATP + L-Ribulose <=> ADP + L-Ribulose 5-phosphate (R02439, EC 2.7.1.16). Catalysed by L-ribulokinase: araB.
* L-Ribulose 5-phosphate <=> D-Xylulose 5-phosphate (R05850, EC 5.1.3.4). Catalysed by L-ribulose-5-phosphate 4-epimerase: araD (EM595_1939).

## Modules complete in this genome
* Glucuronate degradation, glucuronate => pyruvate + glyceraldehyde-3P (M00061)
* Galacturonate degradation, bacteria, galacturonate => pyruvate + glyceraldehyde-3P (M00631)
